Organism: Komagataeibacter saccharivorans. Proteins placed by automatic annotation (unreviewed entries).

Other members. Genes: nasD (CD178_02566, A0A347WEM0)

Pathway: nitrate reduction (assimilation) (nitrogen metabolism) in Komagataeibacter saccharivorans.
